Beta-alanine metabolism in Lachnospiraceae nov ERR2230057
Subsystem of AGORA2 Lachnospiraceae nov ERR2230057, a genome-scale metabolic model of Lachnospiraceae nov ERR2230057, version 2.01. It holds 3 reactions and 3 genes.
Reactions are grouped by the subsystem they have in other AGORA2 strains.

- 4-Aminobutanal + Water + Nicotinamide adenine dinucleotide → 4-Aminobutanoate + 2 proton + Nicotinamide adenine dinucleotide - reduced in the cytoplasm. Aminobutyraldehyde Dehydrogenase (EC 1.2.1.-, 1.2.1.19, 1.2.1.3), encoded by ERR2230057.contigs.RAST.CDS.2875 or ERR2230057.contigs.RAST.CDS.2158 or ERR2230057.contigs.RAST.CDS.1543.
- 4-Aminobutanal + Water + Nicotinamide adenine dinucleotide phosphate ⇌ 4-Aminobutanoate + 2 proton + Nicotinamide adenine dinucleotide phosphate - reduced in the cytoplasm. 4-Aminobutyraldehyde:nad[c]+ oxidoreductase (EC 1.2.1.3), encoded by ERR2230057.contigs.RAST.CDS.1543 or ERR2230057.contigs.RAST.CDS.2158 or ERR2230057.contigs.RAST.CDS.2875.
- beta-Aminopropion aldehyde + Water + Nicotinamide adenine dinucleotide → beta-alanine + 2 proton + Nicotinamide adenine dinucleotide - reduced in the cytoplasm. Beta-Aminopropion Aldehyde:NAD+ Oxidoreductase, encoded by ERR2230057.contigs.RAST.CDS.2875 or ERR2230057.contigs.RAST.CDS.2158 or ERR2230057.contigs.RAST.CDS.1543.

Genes: ERR2230057.contigs.RAST.CDS.2875, ERR2230057.contigs.RAST.CDS.2158, ERR2230057.contigs.RAST.CDS.1543